Pathway: Taurine and hypotaurine metabolism - Cronobacter dublinensis
KEGG pathway cdm00430
Organism: Cronobacter dublinensis (Prokaryotes > Bacteria > Enterobacteria > Cronobacter)
The steps and any description are KEGG's general ones. This genome's genes are matched to them by orthology.
Class: Metabolism > Metabolism of other amino acids

Phosphate acetyltransferase-acetate kinase pathway, acetyl-CoA => acetate (module M00579, complete in this genome)
1. Acetyl-CoA <=> Acetyl phosphate. Acetyl-CoA + Orthophosphate <=> CoA + Acetyl phosphate (R00230, EC 2.3.1.8). Catalysed by phosphate acetyltransferase: AFK67_14255.
2. Acetyl phosphate <=> Acetate. ATP + Acetate <=> ADP + Acetyl phosphate (R00315, EC 2.7.2.1). Catalysed by acetate kinase: AFK67_14250.

Further reactions
- Taurine => 5-L-Glutamyl-taurine. (5-L-Glutamyl)-peptide + Taurine <=> Peptide + 5-L-Glutamyl-taurine (R01687, EC 2.3.2.2). Catalysed by gamma-glutamyltranspeptidase / glutathione hydrolase: ggt (AFK67_19335).
- Taurine => Aminoacetaldehyde + Sulfite. Taurine + 2-Oxoglutarate + Oxygen <=> Sulfite + Aminoacetaldehyde + Succinate + CO2 (R05320, EC 1.14.11.17). Catalysed by taurine dioxygenase: tauD (AFK67_04720).

Modules complete in this genome
- Phosphate acetyltransferase-acetate kinase pathway, acetyl-CoA => acetate (M00579)
